MapMan bin: Cytoskeleton organisation > plastid movement > WEB1-PMI2 actin filament reorganisation complex > component WEB1
Species: Oropetium thomaeum
Database: MapMan bin assignment (PLAZA 5.0)
Identifier: 20.5.7.1
Parent bin: Cytoskeleton organisation > plastid movement > WEB1-PMI2 actin filament reorganisation complex

Genes assigned to this bin (2):
- Ot_Chr4_g19755
- Ot_Chr7_g10555
